Organism: Quercus lobata
Source: MapMan bin assignment (PLAZA 5.0)

TWS-precursor polypeptide (1):
QL12p037641

Polypeptide (1):
LOC115969409

Receptor (2):
LOC115962801, GSO1

MapMan bin: Phytohormone action > signalling peptides > NCRP (non-cysteine-rich-peptide) category > CIF-peptide activity
Identifier: 11.10.1.4
Parent bin: Phytohormone action > signalling peptides > NCRP (non-cysteine-rich-peptide) category
Child terms with annotated genes: Phytohormone action > signalling peptides > NCRP (non-cysteine-rich-peptide) category > CIF-peptide activity > TWS-precursor polypeptide (TWS1) (1); Phytohormone action > signalling peptides > NCRP (non-cysteine-rich-peptide) category > CIF-peptide activity > CIF-precursor polypeptide (1); Phytohormone action > signalling peptides > NCRP (non-cysteine-rich-peptide) category > CIF-peptide activity > CIF/TWS1-peptide receptor (GSO) (2)
